Pathway: beta-Alanine metabolism - Leadbetterella byssophila
KEGG pathway lby00410
Organism: Leadbetterella byssophila (Prokaryotes > Bacteria > Bacteroidota > Leadbetterella)
Derived from the reference map by orthology, which does not show that the pathway is active here.
Class: Metabolism > Metabolism of other amino acids

Reactions:
  3-Oxopropanoate => Acetyl-CoA. 3-Oxopropanoate + CoA + NAD+ <=> Acetyl-CoA + CO2 + NADH + H+ (R00705, EC 1.2.1.18, 1.2.1.27). Catalysed by malonate-semialdehyde dehydrogenase (acetylating) / methylmalonate-semialdehyde dehydrogenase: Lbys_0017.
  3-Oxopropanoate => Acetyl-CoA. 3-Oxopropanoate + CoA + NADP+ <=> Acetyl-CoA + CO2 + NADPH + H+ (R00706, EC 1.2.1.18). Catalysed by malonate-semialdehyde dehydrogenase (acetylating) / methylmalonate-semialdehyde dehydrogenase: Lbys_0017.
  beta-Alanine => Pantothenate. ATP + (R)-Pantoate + beta-Alanine <=> AMP + Diphosphate + Pantothenate (R02473, EC 6.3.2.1). Catalysed by pantoate--beta-alanine ligase: Lbys_3190.
  L-Aspartate => beta-Alanine. L-Aspartate <=> beta-Alanine + CO2 (R00489, EC 4.1.1.11). Catalysed by aspartate 1-decarboxylase: Lbys_1175.
  3-Aminopropanal => beta-Alanine. 3-Aminopropanal + NAD+ + H2O <=> beta-Alanine + NADH + H+ (R00904, EC 1.2.1.3). Catalysed by aldehyde dehydrogenase (NAD+): Lbys_0218, Lbys_2891.
  4-Aminobutyraldehyde => 4-Aminobutanoate. 4-Aminobutyraldehyde + NAD+ + H2O <=> 4-Aminobutanoate + NADH + H+ (R02549, EC 1.2.1.3). Catalysed by aldehyde dehydrogenase (NAD+): Lbys_0218, Lbys_2891.
